MapMan bin: Cell cycle organisation > organelle division > plastid division > thylakoid integrity regulatory factor (FZL)
Species: Durio zibethinus
Database: MapMan bin assignment (PLAZA 5.0)
Identifier: 13.6.1.7
Parent bin: Cell cycle organisation > organelle division > plastid division

Genes assigned to this bin (3):
- Duzib138G0773
- Duzib133G0542
- Duzib133G0424
